Nucleotide metabolism > deoxynucleotides > catabolism > deoxyguanidine triphosphatase (VEN4)
Sorghum bicolor, MapMan bin assignment (PLAZA 5.0)

Identifier: 6.3.3.3
Parent bin: Nucleotide metabolism > deoxynucleotides > catabolism

Genes assigned to this bin (1):
- LOC8070465 (deoxynucleoside triphosphate triphosphohydrolase SAMHD1 homolog)
